Organism: Erpornis zantholeuca. Proteins placed by automatic annotation (unreviewed entries).

Sub-pathway: protein N(6)-(lipoyl)lysine from lipoate
Step 2 of 2: lipoyl amidotransferase (EC 2.3.1.200). Genes: Lipt1 (ERPZAN_R06817, A0A7L2XW23)
  N(6)-[(R)-lipoyl]-L-lysyl-[glycine-cleavage complex H protein] + L-lysyl-[lipoyl-carrier protein] = L-lysyl-[glycine-cleavage complex H protein] + N(6)-[(R)-lipoyl]-L-lysyl-[lipoyl-carrier protein] [RHEA:16413]
  (R)-lipoyl-5'-AMP + L-lysyl-[lipoyl-carrier protein] = N(6)-[(R)-lipoyl]-L-lysyl-[lipoyl-carrier protein] + AMP + 2 H(+) [RHEA:20473]

Pathway: protein lipoylation via exogenous pathway (protein modification) in Erpornis zantholeuca.
